One subsystem of EMBL GEMs Paenibacillus odorifer DSM 15391, a genome-scale metabolic model of Paenibacillus odorifer DSM 15391: 19 reactions and 14 genes.
The model file names no subsystems; reactions are grouped by the subsystem or pathway that their identifiers have in BiGG, VMH, KEGG or MetaCyc, so a group may be only a fragment of its pathway.

- H2O + (S)-3-Hydroxyisobutyryl-CoA -> Coenzyme A + H+ + 3-Hydroxy-2-methylpropanoate in the cytosol. 3-hydroxyisobutyryl-CoA hydrolase (EC 3.1.2.4), no gene assigned.
- H+ + 2 Pyruvate -> (S)-2-Acetolactate + CO2 in the cytosol. Acetolactate synthase (EC 2.2.1.6), encoded by WP_080742715.1 or (WP_036679488.1 and ilvB [WP_036679490_1]) or (WP_036679488.1 and WP_080742715.1).
- (R)-2,3-Dihydroxy-3-methylbutanoate + Nicotinamide adenine dinucleotide phosphate <-> (S)-2-Acetolactate + H+ + Nicotinamide adenine dinucleotide phosphate - reduced in the cytosol. Ketol-acid reductoisomerase (2,3-dihydroxy-3-methylbutanoate) (EC 1.1.1.86), encoded by ilvC [WP_036679485_1].
- O2 + 2 Isobutyryl-CoA -> 2 H2O + 2 2-Methylprop-2-enoyl-CoA in the cytosol. Acyl CoA dehydrogenase  isobutyryl CoA (EC 1.3.99.2), no gene assigned.
- (R)-2,3-Dihydroxy-3-methylbutanoate -> 3-Methyl-2-oxobutanoate + H2O in the cytosol. Dihydroxy-acid dehydratase (2,3-dihydroxy-3-methylbutanoate) (EC 4.2.1.9), encoded by ilvD [WP_036680967_1].
- 3-Methyl-2-oxobutanoate + Acetyl-CoA + H2O -> 3-Carboxy-3-hydroxy-4-methylpentanoate + Coenzyme A + H+ in the cytosol. 2-isopropylmalate synthase (EC 2.3.3.13), encoded by PODO_RS04830 [WP_036676518_1] or cimA [WP_036689313_1] or PODO_RS06195 [WP_038569217_1].
- 2-Isopropylmaleate + H2O <-> 3-Carboxy-3-hydroxy-4-methylpentanoate in the cytosol. 2-isopropylmalate hydratase (EC 4.2.1.33), encoded by leuC [WP_036676324_1] and leuD [WP_036676325_1].
- H2O + Nicotinamide adenine dinucleotide + L-Valine <-> 3-Methyl-2-oxobutanoate + H+ + Nicotinamide adenine dinucleotide - reduced + Ammonium in the cytosol. Valine dehydrogenase (EC 1.4.1.23, 1.4.1.9), encoded by PODO_RS04470 [WP_038568887_1].
- 2-Oxoglutarate + L-Valine <-> 3-Methyl-2-oxobutanoate + L-Glutamate in the cytosol. Valine transaminase (EC 2.6.1.6), encoded by ilvE [WP_036685189_1].
- 2-Oxoglutarate + L-Isoleucine <-> (S)-3-Methyl-2-oxopentanoate + L-Glutamate in the cytosol. Isoleucine transaminase (EC 2.6.1.42), encoded by ilvE [WP_036685189_1].
- 2-Oxoglutarate + L-Leucine <-> 4-Methyl-2-oxopentanoate + L-Glutamate in the cytosol. Leucine transaminase (EC 2.6.1.67), encoded by ilvE [WP_036685189_1].
- H2O + L-Leucine + Nicotinamide adenine dinucleotide <-> 4-Methyl-2-oxopentanoate + H+ + Nicotinamide adenine dinucleotide - reduced + Ammonium in the cytosol. L leucine dehydrogenase (EC 1.4.1.9), encoded by PODO_RS04470 [WP_038568887_1].
- 3-Carboxy-2-hydroxy-4-methylpentanoate + Nicotinamide adenine dinucleotide -> 3-Carboxy-4-methyl-2-oxopentanoate + H+ + Nicotinamide adenine dinucleotide - reduced in the cytosol. 3-isopropylmalate dehydrogenase (EC 1.1.1.85), encoded by leuB [WP_036680106_1].
- 3-Carboxy-4-methyl-2-oxopentanoate + H+ -> 4-Methyl-2-oxopentanoate + CO2 in the cytosol. 2-Oxo-4-methyl-3-carboxypentanoate decarboxylation (EC 1.1.1.85), spontaneous (no gene).
- 3-Carboxy-2-hydroxy-4-methylpentanoate <-> 2-Isopropylmaleate + H2O in the cytosol. 3-isopropylmalate dehydratase (EC 4.2.1.33), encoded by leuC [WP_036676324_1] and leuD [WP_036676325_1].
- L-Threonine -> 2-Oxobutanoate + Ammonium in the cytosol. L-threonine deaminase (EC 4.3.1.19), encoded by ilvA [WP_036680889_1].
- 2-Oxobutanoate + H+ + Pyruvate -> (S)-2-Aceto-2-hydroxybutanoate + CO2 in the cytosol. 2-aceto-2-hydroxybutanoate synthase (EC 2.2.1.6), encoded by (WP_036679488.1 and ilvB [WP_036679490_1]) or (WP_036679488.1 and WP_080742715.1).
- (S)-2-Aceto-2-hydroxybutanoate + H+ + Nicotinamide adenine dinucleotide phosphate - reduced <-> (R)-2,3-Dihydroxy-3-methylpentanoate + Nicotinamide adenine dinucleotide phosphate in the cytosol. Ketol-acid reductoisomerase (2-Acetolactate) (EC 1.1.1.86), encoded by ilvC [WP_036679485_1].
- (R)-2,3-Dihydroxy-3-methylpentanoate -> (S)-3-Methyl-2-oxopentanoate + H2O in the cytosol. Dihydroxy-acid dehydratase (2,3-dihydroxy-3-methylpentanoate) (EC 4.2.1.9), encoded by ilvD [WP_036680967_1].

Genes: WP_036679488.1, ilvB, WP_080742715.1, ilvD, ilvE, leuB, leuC, leuD, PODO_RS04830, cimA, PODO_RS06195, ilvC, PODO_RS04470, ilvA

Subsystem: Valine, leucine, and isoleucine metabolism